# Cell wall organisation > cell wall proteins > hydroxyproline-rich glycoprotein activities > arabinogalactan-protein activities > Fasciclin-type arabinogalactan protein (FLA)

Organism: Setaria italica
Source: MapMan bin assignment (PLAZA 5.0)

Genes assigned to this bin (21):
Seita.1G139500 Seita.1G153500 Seita.1G303000 Seita.2G038200 Seita.2G154700 Seita.2G242700 Seita.2G250200 Seita.3G146800 Seita.3G217100 Seita.4G125100 Seita.4G191400 Seita.5G263600 Seita.5G376800 Seita.6G110400 Seita.6G192600 Seita.6G201700 Seita.7G133300 Seita.7G133400 Seita.7G206900 Seita.7G272500 Seita.9G062600

Identifier: 21.4.1.1.3
Parent bin: Cell wall organisation > cell wall proteins > hydroxyproline-rich glycoprotein activities > arabinogalactan-protein activities
